Pathway: beta-Alanine metabolism - Iocasia frigidifontis
KEGG pathway ifn00410
Organism: Iocasia frigidifontis (Prokaryotes > Bacteria > Clostridia > Iocasia)
Derived from the reference map by orthology, which does not show that the pathway is active here.
Class: Metabolism > Metabolism of other amino acids

[Reactions]
  Propanoyl-CoA <=> Propenoyl-CoA. Electron-transferring flavoprotein + Propanoyl-CoA <=> Reduced electron-transferring flavoprotein + Propenoyl-CoA (R04432, EC 1.3.8.1). Catalysed by butyryl-CoA dehydrogenase: GM661_04880.
  beta-Alanine <=> 3-Oxopropanoate. beta-Alanine + 2-Oxoglutarate <=> 3-Oxopropanoate + L-Glutamate (R00908, EC 2.6.1.120). Catalysed by beta-alanine---2-oxoglutarate transaminase: GM661_07015.
  5,6-Dihydrouracil <=> Uracil. 5,6-Dihydrouracil + NAD+ <=> Uracil + NADH + H+ (R00977, EC 1.3.1.1). Catalysed by dihydropyrimidine dehydrogenase (NAD+) subunit PreA: preA (GM661_07040).
  5,6-Dihydrouracil <=> 3-Ureidopropionate. 5,6-Dihydrouracil + H2O <=> 3-Ureidopropionate (R02269, EC 3.5.2.2). Catalysed by dihydropyrimidinase: hydA (GM661_07030).
  3-Aminopropanal => beta-Alanine. 3-Aminopropanal + NAD+ + H2O <=> beta-Alanine + NADH + H+ (R00904, EC 1.2.1.3). Catalysed by aldehyde dehydrogenase (NAD+): GM661_12200.
  4-Aminobutyraldehyde => 4-Aminobutanoate. 4-Aminobutyraldehyde + NAD+ + H2O <=> 4-Aminobutanoate + NADH + H+ (R02549, EC 1.2.1.3). Catalysed by aldehyde dehydrogenase (NAD+): GM661_12200.
